Organism: Prodigiosinella LS101, genome GCF_030388725.1 (Gammaproteobacteria); 12 of 16 orthologous groups of one pathway present.

- RsmA, 16S rRNA A1518 and A1519 N6-dimethyltransferase RsmA/KsgA/DIM1 (COG0030; EC 2.1.1.182): PCO85_RS19595 (WP_290180597.1, 272 aa)
  adenosine(1518)/adenosine(1519) in 16S rRNA + 4 S-adenosyl-L-methionine = N(6)-dimethyladenosine(1518)/N(6)-dimethyladenosine(1519) in 16S rRNA + 4 S-adenosyl-L-homocysteine + 4 H(+)
- RsmB, 16S rRNA C967 or C1407 C5-methylase, RsmB/RsmF family (COG0144; EC 2.1.1.176): PCO85_RS20685 (WP_290180771.1, 429 aa)
  cytidine(967) in 16S rRNA + S-adenosyl-L-methionine = 5-methylcytidine(967) in 16S rRNA + S-adenosyl-L-homocysteine + H(+)
- RsmC, 16S rRNA G1207 or 23S rRNA G1835 methylase RsmC/RlmG (COG2813; EC 2.1.1.172;EC 2.1.1.174): PCO85_RS02920 (WP_290181505.1, 382 aa), PCO85_RS03565 (WP_290181588.1, 344 aa)
  guanosine(1207) in 16S rRNA + S-adenosyl-L-methionine = N(2)-methylguanosine(1207) in 16S rRNA + S-adenosyl-L-homocysteine + H(+); guanosine(1835) in 23S rRNA + S-adenosyl-L-methionine = N(2)-methylguanosine(1835) in 23S rRNA + S-adenosyl-L-homocysteine + H(+)
- RsmD, 16S rRNA G966 N2-methylase RsmD (COG0742; EC 2.1.1.171): PCO85_RS22190 (WP_290180975.1, 191 aa)
  guanosine(966) in 16S rRNA + S-adenosyl-L-methionine = N(2)-methylguanosine(966) in 16S rRNA + S-adenosyl-L-homocysteine + H(+)
- RsmE, 16S rRNA U1498 N3-methylase RsmE (COG1385; EC 2.1.1.193): PCO85_RS19900 (WP_290180648.1, 244 aa)
  uridine(1498) in 16S rRNA + S-adenosyl-L-methionine = N(3)-methyluridine(1498) in 16S rRNA + S-adenosyl-L-homocysteine + H(+)
- RsmG, 16S rRNA G527 N7-methylase RsmG (COG0357; EC 2.1.1.170): PCO85_RS22865 (WP_290181076.1, 206 aa)
  guanosine(527) in 16S rRNA + S-adenosyl-L-methionine = N(7)-methylguanosine(527) in 16S rRNA + S-adenosyl-L-homocysteine
- RmsH, 16S rRNA C1402 N4-methylase RsmH (COG0275; EC 2.1.1.199): PCO85_RS19425 (WP_290180572.1, 313 aa)
  cytidine(1402) in 16S rRNA + S-adenosyl-L-methionine = N(4)-methylcytidine(1402) in 16S rRNA + S-adenosyl-L-homocysteine + H(+)
- RsmI, 16S rRNA C1402 (ribose-2'-O) methylase RsmI (COG0313; EC 2.1.1.198): PCO85_RS02100 (WP_290181380.1, 289 aa)
  cytidine(1402) in 16S rRNA + S-adenosyl-L-methionine = 2'-O-methylcytidine(1402) in 16S rRNA + S-adenosyl-L-homocysteine + H(+)
- RimM, 16S rRNA maturation factor RimM (COG0806): PCO85_RS17445 (WP_290180264.1, 182 aa)
- RsuA, 16S rRNA U516 or 23S rRNA U2605 pseudouridylate synthase RsuA (COG1187; EC 5.4.99.19): PCO85_RS08605 (WP_290182447.1, 232 aa), PCO85_RS10230 (WP_290182750.1, 218 aa), PCO85_RS10800 (WP_290182869.1, 290 aa)
  uridine(516) in 16S rRNA = pseudouridine(516) in 16S rRNA
- YbeY, 16S rRNA maturation RNase YbeY (COG0319): PCO85_RS07140 (WP_021015102.1, 159 aa)
- RlmE, 16S rRNA U1369 methylase RlmE/FtsJ (COG0293): PCO85_RS03340 (WP_021014367.1, 209 aa)
Not found in this genome: IMP4 (COG2136), Nop10 (COG2260), Tsr3 (COG2042), GAR1 (COG3277)

Pathway or system: 16S rRNA modification.
